Heme O biosynthesis in Sphingomonas pokkalii

Class: Porphyrin-containing compound metabolism. Proteins placed by automatic annotation (unreviewed entries).

Sub-pathway: heme O from protoheme
Step 1 of 1: heme o synthase (EC 2.5.1.141). Genes: ctaB (DD559_11505, A0A2U0SEX3)
  heme b + (2E,6E)-farnesyl diphosphate + H2O = Fe(II)-heme o + diphosphate [RHEA:28070]
